Pathway: Ribosome - Metapseudomonas furukawaii
KEGG pathway pfuw03010
Organism: Metapseudomonas furukawaii (Prokaryotes > Bacteria > other Gammaproteobacteria > Metapseudomonas)
Genes are placed on KEGG's reference pathway by orthology. The organism may not use every step.
Class: Genetic Information Processing > Translation

[Genes]
- KF707C_5630: LSU ribosomal protein L14p (L23e) [K02874]
- KF707C_5690: LSU ribosomal protein L18p (L5e) [K02881]
- KF707C_5640: LSU ribosomal protein L24p (L26e) [K02895]
- KF707C_48150: LSU ribosomal protein L25p [K02897]
- KF707C_5570: SSU ribosomal protein S19p (S15e) [K02965]
- KF707C_5670: SSU ribosomal protein S8p (S15Ae) [K02994]
